Fatty Acid Metabolism in Janibacter anophelis NBRC 107843
Subsystem of EMBL GEMs Janibacter anophelis NBRC 107843, a genome-scale metabolic model of Janibacter anophelis NBRC 107843. It holds 10 reactions and 6 genes.
The model file names no subsystems; reactions are grouped by the subsystem or pathway that their identifiers have in BiGG, VMH, KEGG or MetaCyc, so a group may be only a fragment of its pathway.

- H+ + Nicotinamide adenine dinucleotide phosphate - reduced + O2 + Palmitoyl-CoA (n-C16:0CoA) => 2 H2O + Hexadecenoyl-CoA (n-C16:1CoA) + Nicotinamide adenine dinucleotide phosphate in the cytosol. Palmitoyl CoA desaturase  n C160CoA   n C161CoA (EC 1.14.19.1), encoded by WP_084360101.1.
- ATP + 9 Coenzyme A + 7 Flavin adenine dinucleotide oxidized + 8 H2O + 8 Nicotinamide adenine dinucleotide + Octadecenoate (n-C18:1) => 9 Acetyl-CoA + AMP + 7 Flavin adenine dinucleotide reduced + 8 H+ + 8 Nicotinamide adenine dinucleotide - reduced + Diphosphate in the cytosol. FAO10, encoded by WP_068316547.1 and WP_068318796.1 and WP_068318798.1 and WP_084359961.1.
- ATP + 8 Coenzyme A + 6 Flavin adenine dinucleotide oxidized + 7 H2O + Hexadecenoate (n-C16:1) + 7 Nicotinamide adenine dinucleotide => 8 Acetyl-CoA + AMP + 6 Flavin adenine dinucleotide reduced + 7 H+ + 7 Nicotinamide adenine dinucleotide - reduced + Diphosphate in the cytosol. FAO11, encoded by WP_068316547.1 and WP_068318796.1 and WP_068318798.1 and WP_084359961.1.
- Dodecanoate (n-C12:0) + 3 H+ + Malonyl-CoA + 2 Nicotinamide adenine dinucleotide phosphate - reduced => CO2 + Coenzyme A + H2O + 2 Nicotinamide adenine dinucleotide phosphate + Tetradecanoate (n-C14:0) in the cytosol. Fatty acid synthase  n C140 (EC 2.3.1.85), encoded by WP_068318324.1.
- ATP + 7 Coenzyme A + 6 Flavin adenine dinucleotide oxidized + 6 H2O + 6 Nicotinamide adenine dinucleotide + Tetradecanoate (n-C14:0) => 7 Acetyl-CoA + AMP + 6 Flavin adenine dinucleotide reduced + 6 H+ + 6 Nicotinamide adenine dinucleotide - reduced + Diphosphate in the cytosol. Fatty acid oxidation (tetradecanoate), encoded by WP_068316547.1 and WP_068318796.1 and WP_068318798.1 and WP_084359961.1.
- H2O + Phosphatidylethanolamine (dihexadecanoyl, n-C16:0) => 2-Acyl-sn-glycero-3-phosphoethanolamine (n-C16:0) + H+ + Hexadecanoate (n-C16:0) in the cytosol. PLIPA1E160 (EC 3.1.1.32), no gene assigned.
- ATP + 8 Coenzyme A + 7 Flavin adenine dinucleotide oxidized + 7 H2O + Hexadecanoate (n-C16:0) + 7 Nicotinamide adenine dinucleotide => 8 Acetyl-CoA + AMP + 7 Flavin adenine dinucleotide reduced + 7 H+ + 7 Nicotinamide adenine dinucleotide - reduced + Diphosphate in the cytosol. Fatty acid oxidation (n-C16:0), encoded by WP_068316547.1 and WP_068318796.1 and WP_068318798.1 and WP_084359961.1.
- H2O + Phosphatidylethanolamine (dioctadecanoyl, n-C18:0) => 2-Acyl-sn-glycero-3-phosphoethanolamine (n-C18:0) + H+ + Octadecanoate (n-C18:0) in the cytosol. PLIPA1E180 (EC 3.1.1.32), no gene assigned.
- ATP + 9 Coenzyme A + 8 Flavin adenine dinucleotide oxidized + 8 H2O + 8 Nicotinamide adenine dinucleotide + Octadecanoate (n-C18:0) => 9 Acetyl-CoA + AMP + 8 Flavin adenine dinucleotide reduced + 8 H+ + 8 Nicotinamide adenine dinucleotide - reduced + Diphosphate in the cytosol. Fatty acid oxidation (octadecanoate), encoded by WP_068316547.1 and WP_068318796.1 and WP_068318798.1 and WP_084359961.1.
- 3 H+ + Malonyl-CoA + 2 Nicotinamide adenine dinucleotide phosphate - reduced + Octadecanoate (n-C18:0) => CO2 + Coenzyme A + H2O + 2 Nicotinamide adenine dinucleotide phosphate + Arachidic acid in the cytosol. FAS200, no gene assigned.

Genes: WP_084360101.1, WP_068316547.1, WP_068318796.1, WP_068318798.1, WP_084359961.1, WP_068318324.1